EMBL GEMs Marinitoga piezophila KA3: Transport, Inner Membrane
Organism: Marinitoga piezophila KA3
57 reactions and 12 genes.
The model file names no subsystems; reactions are grouped by the subsystem or pathway that their identifiers have in BiGG, VMH, KEGG or MetaCyc, so a group may be only a fragment of its pathway.

reaction | equation | compartment | EC | gene rule | PMID
14GLUCANabcpp: 1,4-alpha-D-glucan transport via ABC system (periplasm) | ATP [cytosol] + H2O [cytosol] + 1,4-alpha-D-glucan [periplasm] -> 1,4-alpha-D-glucan [cytosol] + ADP [cytosol] + H+ [cytosol] + Phosphate [cytosol] | several | - | - | -
2AGPA120tipp: 2-Acyl-sn-glycero-3-phosphatidate (n-C12:0) transporter via facilitated diffusion (periplasm) | 2-dodecanoyl-sn-glycerol 3-phosphate [periplasm] -> 2-dodecanoyl-sn-glycerol 3-phosphate [cytosol] | several | - | - | -
2AGPA140tipp: 2-Acyl-sn-glycero-3-phosphatidate (n-C14:0) transporter via facilitated diffusion (periplasm) | 2-tetradecanoyl-sn-glycerol 3-phosphate [periplasm] -> 2-tetradecanoyl-sn-glycerol 3-phosphate [cytosol] | several | - | - | -
2AGPA160tipp: 2-Acyl-sn-glycero-3-phosphatidate (n-C16:0) transporter via facilitated diffusion (periplasm) | 2-hexadecanoyl-sn-glycerol 3-phosphate [periplasm] -> 2-hexadecanoyl-sn-glycerol 3-phosphate [cytosol] | several | - | - | -
2AGPA161tipp: 2-Acyl-sn-glycero-3-phosphatidate (n-C16:1) transporter via facilitated diffusion (periplasm) | 2-hexadec-9-enoyl-sn-glycerol 3-phosphate [periplasm] -> 2-hexadec-9-enoyl-sn-glycerol 3-phosphate [cytosol] | several | - | - | -
2AGPA180tipp: 2-Acyl-sn-glycero-3-phosphatidate (n-C18:0) transporter via facilitated diffusion (periplasm) | 2-octadecanoyl-sn-glycerol 3-phosphate [periplasm] -> 2-octadecanoyl-sn-glycerol 3-phosphate [cytosol] | several | - | - | -
2AGPE120tipp: 2-Acyl-sn-glycero-3-phosphoethanolamine (n-C12:0) transporter via facilitated diffusion (periplasm) | 2-Acyl-sn-glycero-3-phosphoethanolamine (n-C12:0) [periplasm] -> 2-Acyl-sn-glycero-3-phosphoethanolamine (n-C12:0) [cytosol] | several | - | - | -
2AGPE140tipp: 2-Acyl-sn-glycero-3-phosphoethanolamine (n-C14:0) transporter via facilitated diffusion (periplasm) | 2-Acyl-sn-glycero-3-phosphoethanolamine (n-C14:0) [periplasm] -> 2-Acyl-sn-glycero-3-phosphoethanolamine (n-C14:0) [cytosol] | several | - | - | -
2AGPE141tipp: 2-Acyl-sn-glycero-3-phosphoethanolamine (n-C14:1) transporter via facilitated diffusion (periplasm) | 2-Acyl-sn-glycero-3-phosphoethanolamine (n-C14:1) [periplasm] -> 2-Acyl-sn-glycero-3-phosphoethanolamine (n-C14:1) [cytosol] | several | - | - | -
2AGPE160tipp: 2-Acyl-sn-glycero-3-phosphoethanolamine (n-C16:0) transporter via facilitated diffusion (periplasm) | 2-Acyl-sn-glycero-3-phosphoethanolamine (n-C16:0) [periplasm] -> 2-Acyl-sn-glycero-3-phosphoethanolamine (n-C16:0) [cytosol] | several | - | - | -
2AGPE161tipp: 2-Acyl-sn-glycero-3-phosphoethanolamine (n-C16:1) transporter via facilitated diffusion (periplasm) | 2-Acyl-sn-glycero-3-phosphoethanolamine (n-C16:1) [periplasm] -> 2-Acyl-sn-glycero-3-phosphoethanolamine (n-C16:1) [cytosol] | several | - | - | -
2AGPE180tipp: 2-Acyl-sn-glycero-3-phosphoethanolamine (n-C18:0) transporter via facilitated diffusion (periplasm) | 2-Acyl-sn-glycero-3-phosphoethanolamine (n-C18:0) [periplasm] -> 2-Acyl-sn-glycero-3-phosphoethanolamine (n-C18:0) [cytosol] | several | - | - | -
2AGPE181tipp: 2-Acyl-sn-glycero-3-phosphoethanolamine (n-C18:1) transporter via facilitated diffusion (periplasm) | 2-Acyl-sn-glycero-3-phosphoethanolamine (n-C18:1) [periplasm] -> 2-Acyl-sn-glycero-3-phosphoethanolamine (n-C18:1) [cytosol] | several | - | - | -
2AGPG120tipp: 2-Acyl-sn-glycero-3-phosphoglycerol (n-C12:0) transporter via facilitated diffusion (periplasm) | 2-Acyl-sn-glycero-3-phosphoglycerol (n-C12:0) [periplasm] -> 2-Acyl-sn-glycero-3-phosphoglycerol (n-C12:0) [cytosol] | several | - | - | -
2AGPG140tipp: 2-Acyl-sn-glycero-3-phosphoglycerol (n-C14:0) transporter via facilitated diffusion (periplasm) | 2-Acyl-sn-glycero-3-phosphoglycerol (n-C14:0) [periplasm] -> 2-Acyl-sn-glycero-3-phosphoglycerol (n-C14:0) [cytosol] | several | - | - | -
2AGPG180tipp: 2-Acyl-sn-glycero-3-phosphoglycerol (n-C18:0) transporter via facilitated diffusion (periplasm) | 2-Acyl-sn-glycero-3-phosphoglycerol (n-C18:0) [periplasm] -> 2-Acyl-sn-glycero-3-phosphoglycerol (n-C18:0) [cytosol] | several | - | - | -
2AGPG181tipp: 2-Acyl-sn-glycero-3-phosphoglycerol (n-C18:1) transporter via facilitated diffusion (periplasm) | 2-Acyl-sn-glycero-3-phosphoglycerol (n-C18:1) [periplasm] -> 2-Acyl-sn-glycero-3-phosphoglycerol (n-C18:1) [cytosol] | several | - | - | -
2OBUTt2ipp: 2-oxobutanoate transport out via proton symport (periplasm) | 2-Oxobutanoate [cytosol] + H+ [cytosol] -> H+ [periplasm] + 2-Oxobutanoate [periplasm] | several | - | - | -
ADEt2rpp: Adenine transport via proton symport (reversible) (periplasm) | Adenine [periplasm] + H+ [periplasm] <-> Adenine [cytosol] + H+ [cytosol] | several | - | WP_014297475.1 | -
ARGabcpp: L-arginine transport via ABC system (periplasm) | ATP [cytosol] + H2O [cytosol] + L-Arginine [periplasm] -> ADP [cytosol] + L-Arginine [cytosol] + H+ [cytosol] + Phosphate [cytosol] | several | 3.6.3.21 | - | -
ARGORNt7pp: Arginine/ornithine antiporter (periplasm) | Ornithine [cytosol] + L-Arginine [periplasm] <-> L-Arginine [cytosol] + Ornithine [periplasm] | several | - | WP_014297134.1 | -
BUTt4pp: Butyrate transport via sodium symport (periplasm) | Butyrate (n-C4:0) [periplasm] + Sodium [periplasm] -> Butyrate (n-C4:0) [cytosol] + Sodium [cytosol] | several | - | - | -
CELBpts: Cellobiose transport via PEPPyr PTS | Phosphoenolpyruvate [cytosol] + Cellobiose [extracellular space] -> Pyruvate [cytosol] + 6pgg c [cytosol] | several | - | - | -
DALAt2pp: D-alanine transport in via proton symport (periplasm) | D-Alanine [periplasm] + H+ [periplasm] -> D-Alanine [cytosol] + H+ [cytosol] | several | - | - | -
ETOHt2rpp: Ethanol reversible transport via proton symport (periplasm) | Ethanol [periplasm] + H+ [periplasm] -> Ethanol [cytosol] + H+ [cytosol] | several | - | - | -
ETOHtrpp: Ethanol reversible transport via diffusion (periplasm) | Ethanol [periplasm] <-> Ethanol [cytosol] | several | - | none (spontaneous) | -
FACOAL50It2pp: Fatty-acid--CoA ligase (isovalerate transport via vectoral Co-A coupling) | ATP [cytosol] + CoA [cytosol] + H+ [periplasm] + 3-Methylbutanoic acid [periplasm] -> AMP [cytosol] + H+ [cytosol] + Diphosphate [cytosol] + Isovaleryl-CoA [cytosol] | several | - | - | -
FE3Gabcpp: Iron (III) transport via ABC system (GTP) (periplasm) | GTP [cytosol] + H2O [cytosol] + Fe3+ [periplasm] -> Fe3+ [cytosol] + GDP [cytosol] + H+ [cytosol] + Phosphate [cytosol] | several | - | WP_014296857.1 | -
GLCabcpp: D-glucose transport via ABC system (periplasm) | ATP [cytosol] + H2O [cytosol] + D-Glucose [periplasm] -> ADP [cytosol] + D-Glucose [cytosol] + H+ [cytosol] + Phosphate [cytosol] | several | 3.6.3.17 | WP_014297500.1 and WP_014297502.1 and WP_014297544.1 and WP_041639167.1 | -
H2Otpp: H2O transport via diffusion (periplasm) | H2O [periplasm] <-> H2O [cytosol] | several | - | none (spontaneous) | -
HEXt2rpp: Hexanoate transport via proton symport, reversible (periplasm) | H+ [periplasm] + Hexanoate (n-C6:0) [periplasm] <-> H+ [cytosol] + Hexanoate (n-C6:0) [cytosol] | several | - | - | -
PA120abcpp: Phosphatidate transport via ABC system (n-C12:0, periplasm) | ATP [cytosol] + H2O [cytosol] + 1,2-didodecanoyl-sn-glycerol 3-phosphate [cytosol] -> ADP [cytosol] + H+ [cytosol] + Phosphate [cytosol] + 1,2-didodecanoyl-sn-glycerol 3-phosphate [periplasm] | several | - | WP_014296388.1 | -
PA140abcpp: Phosphatidate transport via ABC system (n-C14:0, periplasm) | ATP [cytosol] + H2O [cytosol] + 1,2-ditetradecanoyl-sn-glycerol 3-phosphate [cytosol] -> ADP [cytosol] + H+ [cytosol] + Phosphate [cytosol] + 1,2-ditetradecanoyl-sn-glycerol 3-phosphate [periplasm] | several | - | WP_014296388.1 | -
PA160abcpp: Phosphatidate transport via ABC system (n-C16:0, periplasm) | ATP [cytosol] + H2O [cytosol] + 1,2-dihexadecanoyl-sn-glycerol 3-phosphate [cytosol] -> ADP [cytosol] + H+ [cytosol] + Phosphate [cytosol] + 1,2-dihexadecanoyl-sn-glycerol 3-phosphate [periplasm] | several | - | WP_014296388.1 | -
PA161abcpp: Phosphatidate transport via ABC system (n-C16:1, periplasm) | ATP [cytosol] + H2O [cytosol] + 1,2-dihexadec-9-enoyl-sn-glycerol 3-phosphate [cytosol] -> ADP [cytosol] + H+ [cytosol] + Phosphate [cytosol] + 1,2-dihexadec-9-enoyl-sn-glycerol 3-phosphate [periplasm] | several | - | WP_014296388.1 | -
PA180abcpp: Phosphatidate transport via ABC system (n-C18:0, periplasm) | ATP [cytosol] + H2O [cytosol] + 1,2-dioctadecanoyl-sn-glycerol 3-phosphate [cytosol] -> ADP [cytosol] + H+ [cytosol] + Phosphate [cytosol] + 1,2-dioctadecanoyl-sn-glycerol 3-phosphate [periplasm] | several | - | WP_014296388.1 | -
PA181abcpp: Phosphatidate transport via ABC system (n-C18:1, periplasm) | ATP [cytosol] + H2O [cytosol] + 1,2-dioctadec-11-enoyl-sn-glycerol 3-phosphate [cytosol] -> ADP [cytosol] + H+ [cytosol] + Phosphate [cytosol] + 1,2-dioctadec-11-enoyl-sn-glycerol 3-phosphate [periplasm] | several | - | WP_014296388.1 | -
PE120abcpp: Phosphatidylethanolamine transport via ABC system (n-C12:0, periplasm) | ATP [cytosol] + H2O [cytosol] + Phosphatidylethanolamine (didodecanoyl, n-C12:0) [cytosol] -> ADP [cytosol] + H+ [cytosol] + Phosphate [cytosol] + Phosphatidylethanolamine (didodecanoyl, n-C12:0) [periplasm] | several | - | WP_014295810.1 or WP_014296388.1 | -
PE140abcpp: Phosphatidylethanolamine transport via ABC system (n-C14:0, periplasm) | ATP [cytosol] + H2O [cytosol] + Phosphatidylethanolamine (ditetradecanoyl, n-C14:0) [cytosol] -> ADP [cytosol] + H+ [cytosol] + Phosphate [cytosol] + Phosphatidylethanolamine (ditetradecanoyl, n-C14:0) [periplasm] | several | - | WP_014296388.1 | -
PE141abcpp: Phosphatidylethanolamine transport via ABC system (n-C14:1, periplasm) | ATP [cytosol] + H2O [cytosol] + Phosphatidylethanolamine (ditetradec-7-enoyl, n-C14:1) [cytosol] -> ADP [cytosol] + H+ [cytosol] + Phosphate [cytosol] + Phosphatidylethanolamine (ditetradec-7-enoyl, n-C14:1) [periplasm] | several | - | WP_014296388.1 | -
PE160abcpp: Phosphatidylethanolamine transport via ABC system (n-C16:0, periplasm) | ATP [cytosol] + H2O [cytosol] + Phosphatidylethanolamine (dihexadecanoyl, n-C16:0) [cytosol] -> ADP [cytosol] + H+ [cytosol] + Phosphate [cytosol] + Phosphatidylethanolamine (dihexadecanoyl, n-C16:0) [periplasm] | several | - | WP_014295810.1 or WP_014296388.1 | -
PE161abcpp: Phosphatidylethanolamine transport via ABC system (n-C16:1, periplasm) | ATP [cytosol] + H2O [cytosol] + Phosphatidylethanolamine (dihexadec-9enoyl, n-C16:1) [cytosol] -> ADP [cytosol] + H+ [cytosol] + Phosphate [cytosol] + Phosphatidylethanolamine (dihexadec-9enoyl, n-C16:1) [periplasm] | several | - | WP_014295810.1 or WP_014296388.1 | -
PE180abcpp: Phosphatidylethanolamine transport via ABC system (n-C18:0, periplasm) | ATP [cytosol] + H2O [cytosol] + Phosphatidylethanolamine (dioctadecanoyl, n-C18:0) [cytosol] -> ADP [cytosol] + H+ [cytosol] + Phosphate [cytosol] + Phosphatidylethanolamine (dioctadecanoyl, n-C18:0) [periplasm] | several | - | WP_014295810.1 or WP_014296388.1 | -
PE181abcpp: Phosphatidylethanolamine transport via ABC system (n-C18:1, periplasm) | ATP [cytosol] + H2O [cytosol] + Phosphatidylethanolamine (dioctadec-11-enoyl, n-C18:1) [cytosol] -> ADP [cytosol] + H+ [cytosol] + Phosphate [cytosol] + Phosphatidylethanolamine (dioctadec-11-enoyl, n-C18:1) [periplasm] | several | - | WP_014295810.1 or WP_014296388.1 | -
PG120abcpp: Phosphatidylglycerol transport via ABC system (n-C12:0, periplasm) | ATP [cytosol] + H2O [cytosol] + Phosphatidylglycerol (didodecanoyl, n-C12:0) [cytosol] -> ADP [cytosol] + H+ [cytosol] + Phosphate [cytosol] + Phosphatidylglycerol (didodecanoyl, n-C12:0) [periplasm] | several | - | WP_014296388.1 | -
PG140abcpp: Phosphatidylglycerol transport via ABC system (n-C14:0, periplasm) | ATP [cytosol] + H2O [cytosol] + Phosphatidylglycerol (ditetradecanoyl, n-C14:0) [cytosol] -> ADP [cytosol] + H+ [cytosol] + Phosphate [cytosol] + Phosphatidylglycerol (ditetradecanoyl, n-C14:0) [periplasm] | several | - | WP_014296388.1 | -
PG180abcpp: Phosphatidylglycerol transport via ABC system (n-C18:0, periplasm) | ATP [cytosol] + H2O [cytosol] + Phosphatidylglycerol (dioctadecanoyl, n-C18:0) [cytosol] -> ADP [cytosol] + H+ [cytosol] + Phosphate [cytosol] + Phosphatidylglycerol (dioctadecanoyl, n-C18:0) [periplasm] | several | - | WP_014296388.1 | -
PG181abcpp: Phosphatidylglycerol transport via ABC system (n-C18:1, periplasm) | ATP [cytosol] + H2O [cytosol] + Phosphatidylglycerol (dioctadec-11-enoyl, n-C18:1) [cytosol] -> ADP [cytosol] + H+ [cytosol] + Phosphate [cytosol] + Phosphatidylglycerol (dioctadec-11-enoyl, n-C18:1) [periplasm] | several | - | WP_014296388.1 | -
PGP120abcpp: Phosphatidylglycerophosphate transport via ABC system (n-C12:0, periplasm) | ATP [cytosol] + H2O [cytosol] + Phosphatidylglycerophosphate (didodecanoyl, n-C12:0) [cytosol] -> ADP [cytosol] + H+ [cytosol] + Phosphate [cytosol] + Phosphatidylglycerophosphate (didodecanoyl, n-C12:0) [periplasm] | several | - | WP_014295810.1 or WP_014296388.1 | -
PGP140abcpp: Phosphatidylglycerophosphate transport via ABC system (n-C14:0, periplasm) | ATP [cytosol] + H2O [cytosol] + Phosphatidylglycerophosphate (ditetradecanoyl, n-C14:0) [cytosol] -> ADP [cytosol] + H+ [cytosol] + Phosphate [cytosol] + Phosphatidylglycerophosphate (ditetradecanoyl, n-C14:0) [periplasm] | several | - | WP_014296388.1 | -
PGP180abcpp: Phosphatidylglycerophosphate transport via ABC system (n-C18:0, periplasm) | ATP [cytosol] + H2O [cytosol] + Phosphatidylglycerophosphate (dioctadecanoyl, n-C18:0) [cytosol] -> ADP [cytosol] + H+ [cytosol] + Phosphate [cytosol] + Phosphatidylglycerophosphate (dioctadecanoyl, n-C18:0) [periplasm] | several | - | WP_014295810.1 or WP_014296388.1 | -
PGP181abcpp: Phosphatidylglycerophosphate transport via ABC system (n-C18:1, periplasm) | ATP [cytosol] + H2O [cytosol] + Phosphatidylglycerophosphate (dioctadec-11-enoyl, n-C18:1) [cytosol] -> ADP [cytosol] + H+ [cytosol] + Phosphate [cytosol] + Phosphatidylglycerophosphate (dioctadec-11-enoyl, n-C18:1) [periplasm] | several | - | WP_014295810.1 or WP_014296388.1 | -
PPA_1pp: Inorganic diphosphatase (one proton translocation) (periplasm) | H2O [cytosol] + Diphosphate [cytosol] -> 2 Phosphate [cytosol] + H+ [periplasm] | several | 3.6.1.1 | WP_014297232.1 | -
DARBabcpp: D-arabinose transport via ABC system (periplasm) | ATP [cytosol] + H2O [cytosol] + D Arabinose [periplasm] -> ADP [cytosol] + H+ [cytosol] + Phosphate [cytosol] + D Arabinose [cytosol] | several | - | - | -
DARBt3ipp: D-arabinose transport via proton antiport (periplasm) | H+ [periplasm] + D Arabinose [cytosol] -> H+ [cytosol] + D Arabinose [periplasm] | several | - | WP_014296526.1 | -
GTHRDabc2pp: Glutathione export via ABC system (cytoplasm to periplasm) | ATP [cytosol] + Reduced glutathione [cytosol] + H2O [cytosol] -> ADP [cytosol] + H+ [cytosol] + Phosphate [cytosol] + Reduced glutathione [periplasm] | several | - | WP_014297366.1 | -
GTHRDabcpp: Reduced glutathione via ABC system (periplasm) | ATP [cytosol] + H2O [cytosol] + Reduced glutathione [periplasm] -> ADP [cytosol] + Reduced glutathione [cytosol] + H+ [cytosol] + Phosphate [cytosol] | several | - | - | -

Genes: WP_014297475.1, WP_014297134.1, WP_014296526.1, WP_014296857.1, WP_014297500.1, WP_014297502.1, WP_014297544.1, WP_041639167.1, WP_014297366.1, WP_014296388.1, WP_014295810.1, WP_014297232.1